Glycolysis in Streptomyces marianii

Class: Carbohydrate degradation. Proteins placed by automatic annotation (unreviewed entries).

Sub-pathway: D-glyceraldehyde 3-phosphate and glycerone phosphate from D-glucose
Step 2 of 4: glucose-6-phosphate isomerase (EC 5.3.1.9). Genes: pgi (FEF34_30100, A0A5R9E977)
  alpha-D-glucose 6-phosphate = beta-D-fructose 6-phosphate [RHEA:11816]
Step 3 of 4: diphosphate--fructose-6-phosphate 1-phosphotransferase (EC 2.7.1.90). Genes: pfp (FEF34_29135, A0A5R9EBA1)
  beta-D-fructose 6-phosphate + diphosphate = beta-D-fructose 1,6-bisphosphate + phosphate + H(+) [RHEA:13613]
Step 3 of 4: 6-phosphofructokinase (EC 2.7.1.11). Genes: pfkA (FEF34_11310, A0A5R9E5Y0), pfkA (FEF34_33875, A0A5R9EAU9)
  beta-D-fructose 6-phosphate + ATP = beta-D-fructose 1,6-bisphosphate + ADP + H(+) [RHEA:16109]
Step 4 of 4: fructose-bisphosphate aldolase (EC 4.1.2.13). Genes: fbaA (FEF34_17460, A0A5R9E6H6)
  beta-D-fructose 1,6-bisphosphate = D-glyceraldehyde 3-phosphate + dihydroxyacetone phosphate [RHEA:14729]

Sub-pathway: D-glyceraldehyde 3-phosphate from glycerone phosphate
Step 1 of 1: triose-phosphate isomerase (EC 5.3.1.1). Genes: tpiA (FEF34_30085, A0A5R9ECW3)
  D-glyceraldehyde 3-phosphate = dihydroxyacetone phosphate [RHEA:18585]

Sub-pathway: pyruvate from D-glyceraldehyde 3-phosphate
Step 2 of 5: phosphoglycerate kinase (EC 2.7.2.3). Genes: FEF34_28110 (A0A5R9E8C6), pgk (FEF34_30080, A0A5R9E9H6)
  (2R)-3-phosphoglycerate + ATP = (2R)-3-phospho-glyceroyl phosphate + ADP [RHEA:14801]
Step 3 of 5: phosphoglycerate mutase (2,3-diphosphoglycerate-dependent) (EC 5.4.2.11); phosphoglycerate mutase (2,3-diphosphoglycerate-independent) (EC 5.4.2.12). Genes: gpmA (FEF34_20730, A0A5R9E5K7)
  (2R)-2-phosphoglycerate = (2R)-3-phosphoglycerate [RHEA:15901]
Step 4 of 5: phosphopyruvate hydratase (EC 4.2.1.11). Genes: eno (FEF34_22930, A0A5R9EBX0)
  (2R)-2-phosphoglycerate = phosphoenolpyruvate + H2O [RHEA:10164]
Step 5 of 5: pyruvate kinase (EC 2.7.1.40). Genes: pyk (FEF34_11325, A0A5R9E2Q5), pyk (FEF34_29770, A0A5R9E9L9)
  pyruvate + ATP = phosphoenolpyruvate + ADP + H(+) [RHEA:18157]
